A KEGG organism pathway
Organism: Allocoprococcus comes (Prokaryotes > Bacteria > Clostridia > Allocoprococcus)
The steps and any description are KEGG's general ones. This genome's genes are matched to them by orthology.

## Reaction sequence 1 (genes listed for only part of it)
1. GTP => Formamidopyrimidine nucleoside triphosphate. GTP + H2O <=> Formamidopyrimidine nucleoside triphosphate (R00428, EC 3.5.4.16). Catalysed by GTP cyclohydrolase IA: folE (I6K69_14265).
2. Formamidopyrimidine nucleoside triphosphate => 2,5-Diaminopyrimidine nucleoside triphosphate. Formamidopyrimidine nucleoside triphosphate + H2O <=> 2,5-Diaminopyrimidine nucleoside triphosphate + Formate (R05046, EC 3.5.4.16). Catalysed by GTP cyclohydrolase IA: folE.
3. 2,5-Diaminopyrimidine nucleoside triphosphate <=> 2,5-Diamino-6-(5'-triphosphoryl-3',4'-trihydroxy-2'-oxopentyl)-amino-4-oxopyrimidine (R05048, EC 3.5.4.16). Catalysed by GTP cyclohydrolase IA: folE.
4. 2,5-Diamino-6-(5'-triphosphoryl-3',4'-trihydroxy-2'-oxopentyl)-amino-4-oxopyrimidine => 7,8-Dihydroneopterin 3'-triphosphate. 7,8-Dihydroneopterin 3'-triphosphate + H2O <=> 2,5-Diamino-6-(5'-triphosphoryl-3',4'-trihydroxy-2'-oxopentyl)-amino-4-oxopyrimidine (R04639, EC 3.5.4.16). Catalysed by GTP cyclohydrolase IA: folE.
5. 7,8-Dihydroneopterin 3'-triphosphate => Dihydroneopterin phosphate. Reaction R04638. No gene is listed for this step.
6. Dihydroneopterin phosphate => 7,8-Dihydroneopterin. Reaction R04621. No gene is listed for this step.
7. 7,8-Dihydroneopterin => 6-(Hydroxymethyl)-7,8-dihydropterin. 7,8-Dihydroneopterin <=> Glycolaldehyde + 6-(Hydroxymethyl)-7,8-dihydropterin (R03504, EC 4.1.2.25). Catalysed by dihydroneopterin aldolase / 2-amino-4-hydroxy-6-hydroxymethyldihydropteridine diphosphokinase: folK (I6K69_14280).
8. 6-(Hydroxymethyl)-7,8-dihydropterin => 6-Hydroxymethyl-7,8-dihydropterin diphosphate. ATP + 6-(Hydroxymethyl)-7,8-dihydropterin <=> AMP + 6-Hydroxymethyl-7,8-dihydropterin diphosphate (R03503, EC 2.7.6.3). Catalysed by dihydroneopterin aldolase / 2-amino-4-hydroxy-6-hydroxymethyldihydropteridine diphosphokinase: folK.
9. From the product of step 7: 6-(Hydroxymethyl)-7,8-dihydropterin => Dihydropteroate. 6-(Hydroxymethyl)-7,8-dihydropterin + 4-Aminobenzoate <=> Dihydropteroate + H2O (R03066, EC 2.5.1.15). Catalysed by dihydropteroate synthase: folP (I6K69_14275).
10. From the product of step 8: 6-Hydroxymethyl-7,8-dihydropterin diphosphate => Dihydropteroate. 6-Hydroxymethyl-7,8-dihydropterin diphosphate + 4-Aminobenzoate <=> Diphosphate + Dihydropteroate (R03067, EC 2.5.1.15). Catalysed by dihydropteroate synthase: folP.
11. Dihydropteroate => Dihydrofolate. ATP + Dihydropteroate + L-Glutamate <=> ADP + Orthophosphate + Dihydrofolate (R02237, EC 6.3.2.12, 6.3.2.17). Catalysed by dihydrofolate synthase / folylpolyglutamate synthase: I6K69_13620, I6K69_14260.
12. Dihydrofolate <=> Tetrahydrofolate. Tetrahydrofolate + NAD+ <=> Dihydrofolate + NADH + H+ (R00936, EC 1.5.1.3). Catalysed by dihydrofolate reductase: I6K69_15430. Alternatively: Tetrahydrofolate + NADP+ <=> Dihydrofolate + NADPH + H+ (R00939, EC 1.5.1.3). Catalysed by dihydrofolate reductase: I6K69_15430.

## Further reactions
- GTP => 2,5-Diamino-6-(5-phospho-D-ribosylamino)pyrimidin-4(3H)-one. GTP + 4 H2O <=> Formate + 2,5-Diamino-6-(5-phospho-D-ribosylamino)pyrimidin-4(3H)-one + 2 Orthophosphate (R00425, EC 3.5.4.25). Catalysed by 3,4-dihydroxy 2-butanone 4-phosphate synthase / GTP cyclohydrolase II: I6K69_05145.
- GTP => (8S)-3',8-Cyclo-7,8-dihydroguanosine 5'-triphosphate. GTP + S-Adenosyl-L-methionine + Reduced acceptor <=> (8S)-3',8-Cyclo-7,8-dihydroguanosine 5'-triphosphate + 5'-Deoxyadenosine + L-Methionine + Acceptor (R09394, EC 4.1.99.22). Catalysed by GTP 3',8-cyclase: moaA (I6K69_14690).
- (8S)-3',8-Cyclo-7,8-dihydroguanosine 5'-triphosphate => Precursor Z. (8S)-3',8-Cyclo-7,8-dihydroguanosine 5'-triphosphate + H2O <=> Precursor Z + Diphosphate (R11372, EC 4.6.1.17). Catalysed by cyclic pyranopterin monophosphate synthase: moaC (I6K69_14700).
- Molybdopterin => Adenylated molybdopterin. ATP + Molybdopterin <=> Diphosphate + Adenylated molybdopterin (R09726, EC 2.7.7.75). Catalysed by molybdopterin adenylyltransferase: I6K69_03740, I6K69_14695.
- 4-(beta-D-Ribofuranosyl)aniline 5'-phosphate + 6-Hydroxymethyl-7,8-dihydropterin diphosphate => N-[(7,8-Dihydropterin-6-yl)methyl]-4-(beta-D-ribofuranosyl)aniline 5'-phosphate. 6-Hydroxymethyl-7,8-dihydropterin diphosphate + 4-(beta-D-Ribofuranosyl)aniline 5'-phosphate <=> N-[(7,8-Dihydropterin-6-yl)methyl]-4-(beta-D-ribofuranosyl)aniline 5'-phosphate + Diphosphate (R10339, EC 2.5.1.105). Catalysed by 7,8-dihydropterin-6-yl-methyl-4-(beta-D-ribofuranosyl)aminobenzene 5'-phosphate synthase: I6K69_00845.
- Dihydrofolate <=> Folate. Dihydrofolate + NAD+ <=> Folate + NADH + H+ (R02235, EC 1.5.1.3). Catalysed by dihydrofolate reductase: I6K69_15430.
- Folate => Tetrahydrofolate. Tetrahydrofolate + 2 NAD+ <=> Folate + 2 NADH + 2 H+ (R00937, EC 1.5.1.3). Catalysed by dihydrofolate reductase: I6K69_15430.
- Tetrahydrofolate <=> THF-L-glutamate. ATP + Tetrahydrofolate + L-Glutamate <=> ADP + Orthophosphate + THF-L-glutamate (R00942, EC 6.3.2.17). Catalysed by dihydrofolate synthase / folylpolyglutamate synthase: I6K69_13620, I6K69_14260.
- Folate => Tetrahydrofolate. Tetrahydrofolate + 2 NADP+ <=> Folate + 2 NADPH + 2 H+ (R00940, EC 1.5.1.3). Catalysed by dihydrofolate reductase: I6K69_15430.
- Dihydrofolate <=> Folate. Dihydrofolate + NADP+ <=> Folate + NADPH + H+ (R02236, EC 1.5.1.3). Catalysed by dihydrofolate reductase: I6K69_15430.
- 7,8-Dihydrobiopterin => Tetrahydrobiopterin. Tetrahydrobiopterin + NADP+ <=> 7,8-Dihydrobiopterin + NADPH + H+ (R11765, EC 1.5.1.3). Catalysed by dihydrofolate reductase: I6K69_15430.
- THF-polyglutamate <=> THF-polyglutamate. ATP + THF-polyglutamate(n) + L-Glutamate <=> ADP + Orthophosphate + THF-polyglutamate(n+1) (R04241, EC 6.3.2.17). Catalysed by dihydrofolate synthase / folylpolyglutamate synthase: I6K69_13620, I6K69_14260.

Name of this pathway: Folate biosynthesis - Allocoprococcus comes
KEGG pathway ccom00790
Class: Metabolism > Metabolism of cofactors and vitamins
